MapMan bin: Protein biosynthesis > organelle machinery > peptide deformylation > formylmethionine deformylase (PDF)
Species: Digitaria exilis
Database: MapMan bin assignment (PLAZA 5.0)
Identifier: 17.7.6.1
Parent bin: Protein biosynthesis > organelle machinery > peptide deformylation

Genes assigned to this bin (4):
- Dexi5A01G0017180
- Dexi5A01G0021350
- Dexi5B01G0017530
- Dexi5B01G0021430
